MapMan bin: Protein homeostasis > ubiquitin-proteasome system > ubiquitin-fold protein conjugation > UFM conjugation > UFM-activating E1 protein
Species: Selaginella moellendorffii
Database: MapMan bin assignment (PLAZA 5.0)
Identifier: 19.2.2.6.2
Parent bin: Protein homeostasis > ubiquitin-proteasome system > ubiquitin-fold protein conjugation > UFM conjugation

Genes assigned to this bin (1):
- SMO364G0767
